(R)-pantothenate biosynthesis in Roseivirga misakiensis

Class: Cofactor biosynthesis. Proteins placed by automatic annotation (unreviewed entries).

Sub-pathway: (R)-pantoate from 3-methyl-2-oxobutanoate
Step 1 of 2: 3-methyl-2-oxobutanoate hydroxymethyltransferase (EC 2.1.2.11). Genes: panB (BFP71_01955, A0A1E5T506)
  (6R)-5,10-methylene-5,6,7,8-tetrahydrofolate + 3-methyl-2-oxobutanoate + H2O = 2-dehydropantoate + (6S)-5,6,7,8-tetrahydrofolate [RHEA:11824]

Sub-pathway: beta-alanine from L-aspartate
Step 1 of 1: aspartate 1-decarboxylase (EC 4.1.1.11). Genes: panD (BFP71_07315, A0A1E5T3F9)
  L-aspartate + H(+) = beta-alanine + CO2 [RHEA:19497]

Sub-pathway: (R)-pantothenate from (R)-pantoate and beta-alanine
Step 1 of 1: pantoate--beta-alanine ligase (AMP-forming) (EC 6.3.2.1). Genes: panC (BFP71_07310, A0A1E5T3E9)
  (R)-pantoate + beta-alanine + ATP = (R)-pantothenate + AMP + diphosphate + H(+) [RHEA:10912]
